Organism: Zoogloea oleivorans. Proteins placed by automatic annotation (unreviewed entries).

Sub-pathway: 2-amino-4-hydroxy-6-hydroxymethyl-7,8-dihydropteridine diphosphate from 7,8-dihydroneopterin triphosphate
Step 3 of 4: dihydroneopterin aldolase (EC 4.1.2.25). Genes: folB (ETQ85_09200, A0A6C2D293)
  7,8-dihydroneopterin = 6-hydroxymethyl-7,8-dihydropterin + glycolaldehyde [RHEA:10540]

Sub-pathway: 7,8-dihydrofolate from 2-amino-4-hydroxy-6-hydroxymethyl-7,8-dihydropteridine diphosphate and 4-aminobenzoate
Step 2 of 2: tetrahydrofolate synthase (EC 6.3.2.17); dihydrofolate synthase (EC 6.3.2.12). Genes: folC (ETQ85_08235, A0A6C2D0K6)
  (6S)-5,6,7,8-tetrahydrofolyl-(gamma-L-Glu)(n) + L-glutamate + ATP = (6S)-5,6,7,8-tetrahydrofolyl-(gamma-L-Glu)(n+1) + ADP + phosphate + H(+) [RHEA:10580]
  7,8-dihydropteroate + L-glutamate + ATP = 7,8-dihydrofolate + ADP + phosphate + H(+) [RHEA:23584]
  10-formyltetrahydrofolyl-(gamma-L-Glu)(n) + L-glutamate + ATP = 10-formyltetrahydrofolyl-(gamma-L-Glu)(n+1) + ADP + phosphate + H(+) [RHEA:51904]
  (6R)-5,10-methylenetetrahydrofolyl-(gamma-L-Glu)(n) + L-glutamate + ATP = (6R)-5,10-methylenetetrahydrofolyl-(gamma-L-Glu)(n+1) + ADP + phosphate + H(+) [RHEA:51912]

Sub-pathway: 5,6,7,8-tetrahydrofolate from 7,8-dihydrofolate
Step 1 of 1: dihydrofolate reductase (EC 1.5.1.3). Genes: ETQ85_00125 (A0A6C2D8L3)
  (6S)-5,6,7,8-tetrahydrofolate + NADP(+) = 7,8-dihydrofolate + NADPH + H(+) [RHEA:15009]

Not placed at a step:
Other members. Genes: folK (ETQ85_16825, A0A6C2CN11)

Pathway: tetrahydrofolate biosynthesis (cofactor biosynthesis) in Zoogloea oleivorans.
